Chlorella Ohadii GEM (fayazsoleymani/c_ohadii_GEM): 4-aminobutanoate degradation V
Organism: Chlorella ohadii
3 reactions and 3 genes.
The model file names no subsystems; reactions are grouped by the subsystem or pathway that their identifiers have in BiGG, VMH, KEGG or MetaCyc, so a group may be only a fragment of its pathway.

- 4-hydroxybutanoate [mitochondrion] + acetyl-CoA [mitochondrion] + 1.77924e-05 prot_KAI7837147.1 [0] → 4-hydroxybutanoyl-CoA [mitochondrion] + acetate [mitochondrion]. 4-hydroxybutyrate CoA-transferase;4-hydroxybutyrate coenzyme A transferase, encoded by KAI7842600.1.
- H2O [chloroplast] + NAD+ [chloroplast] + L-glutamate [chloroplast] + 3.18201e-06 prot_KAI7842087.1 [0] → H+ [chloroplast] + NADH [chloroplast] + ammonium [chloroplast] + 2-oxoglutarate [chloroplast]. glutamate dehydrogenase (NAD-dependent);NAD-dependent glutamate dehydrogenase (EC 1.4.1.2), encoded by KAI7842958.1. KEGG R00243.
- 2-oxoglutarate [mitochondrion] + GABA [mitochondrion] + 7.63583e-05 prot_KAI7844818.1 [0] → L-glutamate [mitochondrion] + succinate semialdehyde [mitochondrion]. 4-aminobutyrate transaminase;gamma-aminobutyrate transaminase;4-aminobutyrate aminotransferase (EC 2.6.1.19), encoded by KAI7841462.1. KEGG R01648. Closed in the default model.